Organism: Methanomethylovorans hollandica DSM 15978, genome GCF_000328665.1 (Euryarchaeota); 1 of 2 orthologous groups of one pathway present.

- AdhE, Succinate-semialdehyde dehydrogenase (COG1012; EC 1.2.1.16): METHO_RS01765 (WP_015323799.1, 469 aa), METHO_RS11310 (WP_015325675.1, 455 aa), METHO_RS11315 (WP_015325676.1, 455 aa)
  (1) succinate semialdehyde + NADP(+) + H2O = succinate + NADPH + 2 H(+). (2) succinate semialdehyde + NAD(+) + H2O = succinate + NADH + 2 H(+)
Not found in this genome: PutA (COG0506)

Pathway or system: Proline degradation.
